Folate biosynthesis - Clarias gariepinus (North African catfish)
KEGG pathway cgar00790
Organism: Clarias gariepinus (North African catfish) (Eukaryotes > Animals > Fishes > Siluriformes)
Derived from the reference map by orthology, which does not show that the pathway is active here.
Class: Metabolism > Metabolism of cofactors and vitamins

Tetrahydrobiopterin biosynthesis, GTP => BH4 (module M00842, complete in this genome):
(1) GTP => Formamidopyrimidine nucleoside triphosphate. GTP + H2O <=> Formamidopyrimidine nucleoside triphosphate (R00428, EC 3.5.4.16). Catalysed by GTP cyclohydrolase IA: gch1 (128536195), gch2 (128540791).
(2) Formamidopyrimidine nucleoside triphosphate => 2,5-Diaminopyrimidine nucleoside triphosphate. Formamidopyrimidine nucleoside triphosphate + H2O <=> 2,5-Diaminopyrimidine nucleoside triphosphate + Formate (R05046, EC 3.5.4.16). Catalysed by GTP cyclohydrolase IA: gch1, gch2.
(3) 2,5-Diaminopyrimidine nucleoside triphosphate <=> 2,5-Diamino-6-(5'-triphosphoryl-3',4'-trihydroxy-2'-oxopentyl)-amino-4-oxopyrimidine (R05048, EC 3.5.4.16). Catalysed by GTP cyclohydrolase IA: gch1, gch2.
(4) 2,5-Diamino-6-(5'-triphosphoryl-3',4'-trihydroxy-2'-oxopentyl)-amino-4-oxopyrimidine => 7,8-Dihydroneopterin 3'-triphosphate. 7,8-Dihydroneopterin 3'-triphosphate + H2O <=> 2,5-Diamino-6-(5'-triphosphoryl-3',4'-trihydroxy-2'-oxopentyl)-amino-4-oxopyrimidine (R04639, EC 3.5.4.16). Catalysed by GTP cyclohydrolase IA: gch1, gch2.
(5) 7,8-Dihydroneopterin 3'-triphosphate => 6-Pyruvoyltetrahydropterin. 7,8-Dihydroneopterin 3'-triphosphate <=> 6-Pyruvoyltetrahydropterin + Triphosphate (R04286, EC 4.2.3.12). Catalysed by 6-pyruvoyltetrahydropterin/6-carboxytetrahydropterin synthase: pts (128540911).
(6) 6-Pyruvoyltetrahydropterin => Tetrahydrobiopterin. Tetrahydrobiopterin + 2 NADP+ <=> 6-Pyruvoyltetrahydropterin + 2 NADPH + 2 H+ (R08208, EC 1.1.1.153). Catalysed by sepiapterin reductase: spra (128512425).

Molybdenum cofactor biosynthesis, GTP => molybdenum cofactor (module M00880, complete in this genome):
(1) GTP => (8S)-3',8-Cyclo-7,8-dihydroguanosine 5'-triphosphate. GTP + S-Adenosyl-L-methionine + Reduced acceptor <=> (8S)-3',8-Cyclo-7,8-dihydroguanosine 5'-triphosphate + 5'-Deoxyadenosine + L-Methionine + Acceptor (R09394, EC 4.1.99.22). Catalysed by GTP 3',8-cyclase / cyclic pyranopterin monophosphate synthase: mocs1 (128536338).
(2) (8S)-3',8-Cyclo-7,8-dihydroguanosine 5'-triphosphate => Precursor Z. (8S)-3',8-Cyclo-7,8-dihydroguanosine 5'-triphosphate + H2O <=> Precursor Z + Diphosphate (R11372, EC 4.6.1.17). Catalysed by GTP 3',8-cyclase / cyclic pyranopterin monophosphate synthase: mocs1.
(3) Precursor Z => Molybdopterin. Precursor Z + 2 Thiocarboxy-[sulfur-carrier protein] <=> Molybdopterin + 2 Sulfur-carrier protein (R09395, EC 2.8.1.12). Catalysed by molybdopterin synthase catalytic subunit: 128545647.
(4) Molybdopterin => Adenylated molybdopterin. ATP + Molybdopterin <=> Diphosphate + Adenylated molybdopterin (R09726, EC 2.7.7.75). Catalysed by gephyrin: gphnb (128515323), 128535479.
(5) Adenylated molybdopterin => Molybdoenzyme molybdenum cofactor. Adenylated molybdopterin + Molybdate <=> Molybdoenzyme molybdenum cofactor + AMP + H2O (R09735, EC 2.10.1.1). Catalysed by gephyrin: gphnb, 128535479.

Tetrahydrofolate biosynthesis, GTP => THF (module M00126, partly present):
(1) GTP => Formamidopyrimidine nucleoside triphosphate. Reaction R00428 (gch1, gch2), as in step 1 of module M00842.
(2) Formamidopyrimidine nucleoside triphosphate => 2,5-Diaminopyrimidine nucleoside triphosphate. Reaction R05046 (gch1, gch2), as in step 2 of module M00842.
(3) 2,5-Diaminopyrimidine nucleoside triphosphate => 2,5-Diamino-6-(5'-triphosphoryl-3',4'-trihydroxy-2'-oxopentyl)-amino-4-oxopyrimidine. Reaction R05048 (gch1, gch2), as in step 3 of module M00842.
(4) 2,5-Diamino-6-(5'-triphosphoryl-3',4'-trihydroxy-2'-oxopentyl)-amino-4-oxopyrimidine => 7,8-Dihydroneopterin 3'-triphosphate. Reaction R04639 (gch1, gch2), as in step 4 of module M00842.
(5) 7,8-Dihydroneopterin 3'-triphosphate => Dihydroneopterin phosphate. Reaction R04638. No gene is listed for this step.
(6) Dihydroneopterin phosphate => 7,8-Dihydroneopterin. Reaction R04621. No gene is listed for this step.
* Alternative to steps 5-6: 7,8-Dihydroneopterin 3'-triphosphate => 7,8-Dihydroneopterin. 7,8-Dihydroneopterin 3'-triphosphate + 3 H2O <=> 7,8-Dihydroneopterin + 3 Orthophosphate (R04620, EC 3.1.3.1). Catalysed by alkaline phosphatase: alpl (128511094), alp3 (128532645), alpi.1 (128542574), alpi.2 (128542844).
(7) 7,8-Dihydroneopterin => 6-(Hydroxymethyl)-7,8-dihydropterin. Reaction R03504. No gene is listed for this step.
(8) 6-(Hydroxymethyl)-7,8-dihydropterin => 6-Hydroxymethyl-7,8-dihydropterin diphosphate. Reaction R03503. No gene is listed for this step.
(9) From the product of step 7: 6-(Hydroxymethyl)-7,8-dihydropterin => Dihydropteroate. Reaction R03066. No gene is listed for this step.
(10) From the product of step 8: 6-Hydroxymethyl-7,8-dihydropterin diphosphate => Dihydropteroate. Reaction R03067. No gene is listed for this step.
(11) Dihydropteroate => Dihydrofolate. ATP + Dihydropteroate + L-Glutamate <=> ADP + Orthophosphate + Dihydrofolate (R02237, EC 6.3.2.17). Catalysed by folylpolyglutamate synthase: fpgs (128507928).
(12) Dihydrofolate <=> Tetrahydrofolate. Tetrahydrofolate + NAD+ <=> Dihydrofolate + NADH + H+ (R00936, EC 1.5.1.3). Catalysed by dihydrofolate reductase: dhfr (128509117), zgc:153031 (128527944). Alternatively: Tetrahydrofolate + NADP+ <=> Dihydrofolate + NADPH + H+ (R00939, EC 1.5.1.3). Catalysed by dihydrofolate reductase: dhfr, zgc:153031.

Further reactions:
* 7,8-Dihydroneopterin 3'-triphosphate => 6-Carboxy-5,6,7,8-tetrahydropterin. 7,8-Dihydroneopterin 3'-triphosphate + H2O <=> 6-Carboxy-5,6,7,8-tetrahydropterin + Acetaldehyde + Triphosphate (R09959, EC 4.1.2.50). Catalysed by 6-pyruvoyltetrahydropterin/6-carboxytetrahydropterin synthase: pts.
* Dihydrofolate <=> Folate. Dihydrofolate + NAD+ <=> Folate + NADH + H+ (R02235, EC 1.5.1.3). Catalysed by dihydrofolate reductase: dhfr, zgc:153031.
* Folate => Tetrahydrofolate. Tetrahydrofolate + 2 NAD+ <=> Folate + 2 NADH + 2 H+ (R00937, EC 1.5.1.3). Catalysed by dihydrofolate reductase: dhfr, zgc:153031.
* Tetrahydrofolate <=> THF-L-glutamate. ATP + Tetrahydrofolate + L-Glutamate <=> ADP + Orthophosphate + THF-L-glutamate (R00942, EC 6.3.2.17). Catalysed by folylpolyglutamate synthase: fpgs.
* Folate => Tetrahydrofolate. Tetrahydrofolate + 2 NADP+ <=> Folate + 2 NADPH + 2 H+ (R00940, EC 1.5.1.3). Catalysed by dihydrofolate reductase: dhfr, zgc:153031.
* Dihydrofolate <=> Folate. Dihydrofolate + NADP+ <=> Folate + NADPH + H+ (R02236, EC 1.5.1.3). Catalysed by dihydrofolate reductase: dhfr, zgc:153031.
* 6-Pyruvoyltetrahydropterin => 6-Lactoyl-5,6,7,8-tetrahydropterin. 6-Lactoyl-5,6,7,8-tetrahydropterin + NADP+ <=> 6-Pyruvoyltetrahydropterin + NADPH + H+ (R04285, EC 1.1.1.184, 1.1.1.21). Catalysed by aldehyde reductase: akr1b1.2 (128534329); carbonyl reductase 1: cbr1 (128506569), cbr1l (128507548).
* 6-Lactoyl-5,6,7,8-tetrahydropterin => Tetrahydrobiopterin. Tetrahydrobiopterin + NADP+ <=> 6-Lactoyl-5,6,7,8-tetrahydropterin + NADPH + H+ (R01813, EC 1.1.1.153). Catalysed by sepiapterin reductase: spra.
* Tetrahydrobiopterin => 4a-Hydroxytetrahydrobiopterin. L-Phenylalanine + Tetrahydrobiopterin + Oxygen <=> L-Tyrosine + 4a-Hydroxytetrahydrobiopterin (R07211, EC 1.14.16.1). Catalysed by phenylalanine-4-hydroxylase: pah (128534588).
* 4a-Hydroxytetrahydrobiopterin => Dihydrobiopterin. 4a-Hydroxytetrahydrobiopterin <=> Dihydrobiopterin + H2O (R04734, EC 4.2.1.96). Catalysed by 4a-hydroxytetrahydrobiopterin dehydratase: 128507435, pcbd1 (128528500).
* Dihydrobiopterin <=> Tetrahydrobiopterin. Dihydrobiopterin + NADH + H+ <=> Tetrahydrobiopterin + NAD+ (R01793, EC 1.5.1.34). Catalysed by dihydropteridine reductase: qdprb.1 (128508857), qdpra (128531964).
* Tetrahydrobiopterin => 4a-Hydroxytetrahydrobiopterin. L-Tyrosine + Tetrahydrobiopterin + Oxygen <=> 3,4-Dihydroxy-L-phenylalanine + 4a-Hydroxytetrahydrobiopterin (R07212, EC 1.14.16.2). Catalysed by tyrosine 3-monooxygenase: th (128508216), th2 (128534241).
* Tetrahydrobiopterin => 4a-Hydroxytetrahydrobiopterin. L-Tryptophan + Tetrahydrobiopterin + Oxygen <=> 5-Hydroxy-L-tryptophan + 4a-Hydroxytetrahydrobiopterin (R07213, EC 1.14.16.4). Catalysed by tryptophan 5-monooxygenase: tph1a (128515545), tph1b (128518962), tph2 (128527744).
* Dihydrobiopterin <=> Tetrahydrobiopterin. Dihydrobiopterin + NADPH + H+ <=> Tetrahydrobiopterin + NADP+ (R01794, EC 1.5.1.34). Catalysed by dihydropteridine reductase: qdprb.1, qdpra.
* 7,8-Dihydrobiopterin => Tetrahydrobiopterin. Tetrahydrobiopterin + NADP+ <=> 7,8-Dihydrobiopterin + NADPH + H+ (R11765, EC 1.5.1.3). Catalysed by dihydrofolate reductase: dhfr, zgc:153031.
* Sepiapterin => 7,8-Dihydrobiopterin. 7,8-Dihydrobiopterin + NADP+ <=> Sepiapterin + NADPH + H+ (R02975, EC 1.1.1.153, 1.1.1.184). Catalysed by sepiapterin reductase: spra; carbonyl reductase 1: cbr1, cbr1l.
* 6-Pyruvoyltetrahydropterin => 6-(1'-Hydroxy-2'-oxopropyl)-tetrahydropterin. 6-(1'-Hydroxy-2'-oxopropyl)-tetrahydropterin + NADP+ <=> 6-Pyruvoyltetrahydropterin + NADPH + H+ (R11763, EC 1.1.1.153). Catalysed by sepiapterin reductase: spra.
* 6-(1'-Hydroxy-2'-oxopropyl)-tetrahydropterin => Tetrahydrobiopterin. Tetrahydrobiopterin + NADP+ <=> 6-(1'-Hydroxy-2'-oxopropyl)-tetrahydropterin + NADPH + H+ (R11764, EC 1.1.1.21). Catalysed by aldehyde reductase: akr1b1.2.
* Molybdoenzyme molybdenum cofactor => Thio-molybdenum cofactor. Molybdoenzyme molybdenum cofactor + L-Cysteine + Reduced acceptor + H+ <=> Thio-molybdenum cofactor + L-Alanine + H2O + Acceptor (R11583, EC 2.8.1.9). Catalysed by molybdenum cofactor sulfurtransferase: mocos (128529356).
* THF-polyglutamate <=> THF-polyglutamate. ATP + THF-polyglutamate(n) + L-Glutamate <=> ADP + Orthophosphate + THF-polyglutamate(n+1) (R04241, EC 6.3.2.17). Catalysed by folylpolyglutamate synthase: fpgs.
* THF-polyglutamate => Tetrahydrofolate. THF-polyglutamate + (n-1) H2O <=> Tetrahydrofolate + (n-1) L-Glutamate (R04242, EC 3.4.19.9). Catalysed by gamma-glutamyl hydrolase: gghl (128529821).

Modules complete in this genome:
* Tetrahydrobiopterin biosynthesis, GTP => BH4 (M00842)
* Molybdenum cofactor biosynthesis, GTP => molybdenum cofactor (M00880)
